A KEGG organism pathway
Organism: Citrobacter sp. TSA-1 (Prokaryotes > Bacteria > Enterobacteria > Citrobacter)
Genes are placed on KEGG's reference pathway by orthology. The organism may not use every step.

[Interactions and regulation (reference wiring, genes placed by orthology)]
- HF677_003045 [MMAB] activates Cob(II)alamin by binding.
- Cobamide coenzyme activates scpA.
- Cobamide coenzyme binds meaB.
- meaB binds scpA.

[Genes]
- metH (HF677_022220): methionine synthase [K00548; EC 2.1.1.13]
- HF677_003045: cob(I)yrinic acid a,c-diamide adenosyltransferase [K00798; EC 2.5.1.17]
- scpA (HF677_004050): methylmalonyl-CoA mutase [K01847; EC 5.4.99.2]
- meaB (HF677_004045): GTPase [K07588; EC 3.6.5.-]

This pathway is Cobalamin transport and metabolism - Citrobacter sp. TSA-1.
KEGG pathway cib04980
Class: Organismal Systems > Digestive system
